Organism: Marinococcus halophilus. Proteins placed by automatic annotation (unreviewed entries).

Sub-pathway: chorismate from D-erythrose 4-phosphate and phosphoenolpyruvate
Step 2 of 7: 3-dehydroquinate synthase (EC 4.2.3.4). Genes: aroB (MHA01_08020, A0A510Y5Y1)
  7-phospho-2-dehydro-3-deoxy-D-arabino-heptonate = 3-dehydroquinate + phosphate [RHEA:21968]
Step 3 of 7: 3-dehydroquinate dehydratase (EC 4.2.1.10). Genes: aroD (MHA01_14380, A0A510Y5W0)
  3-dehydroquinate = 3-dehydroshikimate + H2O [RHEA:21096]
Step 4 of 7: shikimate dehydrogenase (NADP(+)) (EC 1.1.1.25). Genes: aroE (MHA01_16790, A0A510Y607)
  shikimate + NADP(+) = 3-dehydroshikimate + NADPH + H(+) [RHEA:17737]
Step 5 of 7: shikimate kinase (EC 2.7.1.71). Genes: aroK (MHA01_14400, A0A510Y5D4)
  shikimate + ATP = 3-phosphoshikimate + ADP + H(+) [RHEA:13121]
Step 6 of 7: 3-phosphoshikimate 1-carboxyvinyltransferase (EC 2.5.1.19). Genes: aroA (MHA01_17990, A0A510Y6C6)
  3-phosphoshikimate + phosphoenolpyruvate = 5-O-(1-carboxyvinyl)-3-phosphoshikimate + phosphate [RHEA:21256]
Step 7 of 7: chorismate synthase (EC 4.2.3.5). Genes: aroC1 (MHA01_08030, A0A510Y3J5)
  5-O-(1-carboxyvinyl)-3-phosphoshikimate = chorismate + phosphate [RHEA:21020]

Pathway: chorismate biosynthesis (metabolic intermediate biosynthesis) in Marinococcus halophilus.
